Cellular respiration > oxidative phosphorylation > cytochrome c oxidase complex > accessory assembly components > component COX16
Selaginella moellendorffii, MapMan bin assignment (PLAZA 5.0)

Identifier: 2.4.5.2.4
Parent bin: Cellular respiration > oxidative phosphorylation > cytochrome c oxidase complex > accessory assembly components

Genes assigned to this bin (2):
- SMO241G0021
- SMO232G0066
